Iron-sulfur cluster biosynthesis in Burkholderia latens

Class: Cofactor biosynthesis. Proteins placed by automatic annotation (unreviewed entries).

Member: cysteine desulfurase (EC 2.8.1.7). Genes: iscS (F7R21_27560, A0A6H9SSG8)
  (sulfur carrier)-H + L-cysteine = (sulfur carrier)-SH + L-alanine [RHEA:43892]
